Golgi-to-ER retrograde transport

Organism: Bos taurus
Source: Reactome R-BTA-8856688

Inferred computationally, by protein orthology, from the curated human pathway; names of forms and residue numbers follow that pathway's proteins.

References, PMID: 23378591, 25233431, 23732476

Parent pathway: Intra-Golgi and retrograde Golgi-to-ER traffic
Contains the pathways:
- COPI-dependent Golgi-to-ER retrograde traffic
- COPI-independent Golgi-to-ER retrograde traffic

Genes (sub-pathways included) (63): A0A3Q1MUW5, ACTR10, ACTR1A, AGPAT3, ARCN1, ARF1, ARF3, ARF4, ARF5, ARFGAP1, ARFGAP2, ARFGAP3, BICD1, BICD2, COPA, COPB1, COPB2, COPE, COPG1, COPG2, COPZ1, COPZ2, DCTN1, DCTN2, DCTN3, DCTN4, DCTN6, DYNC1H1, DYNC1I1, DYNC1LI1, DYNC1LI2, DYNLL1, DYNLL2, F1N353, G5E666, GALNT1, GALNT2, GBF1, KDELR1, KDELR2, KDELR3, NAPA, NAPB, NAPG, NSF, PAFAH1B1, PAFAH1B2, PAFAH1B3, PLA2G4A, PLA2G6, RAB18, RAB1B, RAB3GAP1, RAB3GAP2, RAB6A, RAB6B, STX18, SURF4, TMED10, TMED3, TMED7, TMED9, USE1